EMBL GEMs Bacillus xerothermodurans ATCC 27380: Glyoxylate and dicarboxylate metabolism
Organism: Bacillus xerothermodurans ATCC 27380
4 reactions and 4 genes.
The model file names no subsystems; reactions are grouped by the subsystem or pathway that their identifiers have in BiGG, VMH, KEGG or MetaCyc, so a group may be only a fragment of its pathway.

1. Glycolate oxidase, EC 1.1.3.15
   Glycolate + O2 → Glyoxylate + Hydrogen peroxide  (cytosol)
   Genes: WP_089200299.1

2. Glyoxylate oxidase
   Glyoxylate + H2O + NAD+ → 2 H+ + NADH + Oxalate  (cytosol)
   Genes: WP_089199763.1

3. Serine-glyoxilate aminotransferase, EC 2.6.1.45
   Glyoxylate + L-Serine ⇌ Glycine + Hydroxypyruvate  (cytosol)
   Genes: WP_089198814.1

4. Glycine oxidase, EC 1.4.3.19, 1.4.3.3
   Glycine + H2O + O2 → Glyoxylate + Hydrogen peroxide + Ammonium  (cytosol)
   Genes: WP_089199876.1